Unassigned in Bifidobacterium adolescentis ERR1022283
Subsystem of AGORA2 Bifidobacterium adolescentis ERR1022283, a genome-scale metabolic model of Bifidobacterium adolescentis ERR1022283, version 2.01. It holds 3 reactions and 2 genes.

reaction | equation | compartment | EC | gene rule | PMID
r0339: ATP:(R)-Glycerate 3-Phosphotransferase Ec:2.7.1.31 | ATP + D-glycerate -> 3-Phospho-D-glycerate + ADP + H+ | cytosol | 2.7.1.31 | ERR1022283.contigs.RAST.CDS.756 | -
r0422: Isocitrate:NADP+ Oxidoreductase (Decarboxylating) Ec:1.1.1.42 | Isocitrate + NADP+ <-> oxalatosuccinate(3-) + H+ + NADPH | cytosol | 1.1.1.42 | ERR1022283.contigs.RAST.CDS.579 | -
r0082: Oxalosuccinate:NADP+ Oxidoreductase (Decarboxylating) Ec:1.1.1.42 | oxalatosuccinate(3-) + H+ -> 2-Oxoglutarate + CO2 | cytosol | 1.1.1.42 | ERR1022283.contigs.RAST.CDS.579 | -